# Porphyrin metabolism - Proteus hauseri
KEGG pathway phau00860
Organism: Proteus hauseri (Prokaryotes > Bacteria > Enterobacteria > Proteus)
Projected from a reference pathway through KEGG orthologs, so not all of it need apply to this organism.
Class: Metabolism > Metabolism of cofactors and vitamins

Porphyrins are a group of chemical compounds with the backbone ring structure consisting of four linked pyrrole units. Metal complexes of porphyrins, as well as those of corrinoids with the one-carbon shorter ring structure, play important biological roles. They include iron-containing heme, magnesium-containing chlorophyll, nickel-containing coenzyme F430 and cobalt-containing cobamide (such as vitamin B12 coenzyme) as shown in this map.

Heme biosynthesis, plants and bacteria, glutamate => heme (module M00121, complete in this genome):
Step 1: L-Glutamate => L-Glutamyl-tRNA(Glu). tRNA(Glu) + L-Glutamate + ATP <=> L-Glutamyl-tRNA(Glu) + Diphosphate + AMP (R05578, EC 6.1.1.17). Catalysed by glutamyl-tRNA synthetase: PH4a_01280.
Step 2: L-Glutamyl-tRNA(Glu) => (S)-4-Amino-5-oxopentanoate. L-Glutamyl-tRNA(Glu) + NADPH + H+ <=> (S)-4-Amino-5-oxopentanoate + tRNA(Glu) + NADP+ (R04109, EC 1.2.1.70). Catalysed by glutamyl-tRNA reductase: PH4a_16355.
Step 3: (S)-4-Amino-5-oxopentanoate => 5-Aminolevulinate. 5-Aminolevulinate <=> (S)-4-Amino-5-oxopentanoate (R02272, EC 5.4.3.8). Catalysed by glutamate-1-semialdehyde 2,1-aminomutase: hemL (PH4a_11025).
Step 4: 5-Aminolevulinate => Porphobilinogen. 2 5-Aminolevulinate <=> Porphobilinogen + 2 H2O (R00036, EC 4.2.1.24). Catalysed by porphobilinogen synthase: PH4a_16600.
Step 5: Porphobilinogen => Hydroxymethylbilane. 4 Porphobilinogen + H2O <=> Hydroxymethylbilane + 4 Ammonia (R00084, EC 2.5.1.61). Catalysed by hydroxymethylbilane synthase: PH4a_08130.
Step 6: Hydroxymethylbilane => Uroporphyrinogen III. Hydroxymethylbilane <=> Uroporphyrinogen III + H2O (R03165, EC 4.2.1.75). Catalysed by uroporphyrinogen-III synthase: PH4a_08125.
Step 7: Uroporphyrinogen III => Coproporphyrinogen III. Uroporphyrinogen III <=> Coproporphyrinogen III + 4 CO2 (R03197, EC 4.1.1.37). Catalysed by uroporphyrinogen decarboxylase: PH4a_05450.
Step 8: Coproporphyrinogen III => Protoporphyrinogen IX. Coproporphyrinogen III + Oxygen <=> Protoporphyrinogen IX + 2 CO2 + 2 H2O (R03220, EC 1.3.3.3). Catalysed by coproporphyrinogen III oxidase: PH4a_01395. Alternatively: Coproporphyrinogen III + 2 S-Adenosyl-L-methionine <=> Protoporphyrinogen IX + 2 CO2 + 2 L-Methionine + 2 5'-Deoxyadenosine (R06895, EC 1.3.98.3). Catalysed by oxygen-independent coproporphyrinogen III oxidase: hemN (PH4a_05975).
Step 9: Protoporphyrinogen IX => Protoporphyrin. Protoporphyrinogen IX + 3 Quinone <=> Protoporphyrin + 3 Hydroquinone (R09489, EC 1.3.5.3). Catalysed by menaquinone-dependent protoporphyrinogen oxidase: PH4a_09145.
Step 10: Protoporphyrin => Heme. Protoporphyrin + Fe2+ <=> Heme + 2 H+ (R00310, EC 4.98.1.1). Catalysed by protoporphyrin/coproporphyrin ferrochelatase: PH4a_03220.

Siroheme biosynthesis, glutamyl-tRNA => siroheme (module M00846, complete in this genome):
Step 1: L-Glutamyl-tRNA(Glu) => (S)-4-Amino-5-oxopentanoate. Reaction R04109 (PH4a_16355), as in step 2 of module M00121.
Step 2: (S)-4-Amino-5-oxopentanoate => 5-Aminolevulinate. Reaction R02272 (hemL), as in step 3 of module M00121.
Step 3: 5-Aminolevulinate => Porphobilinogen. Reaction R00036 (PH4a_16600), as in step 4 of module M00121.
Step 4: Porphobilinogen => Hydroxymethylbilane. Reaction R00084 (PH4a_08130), as in step 5 of module M00121.
Step 5: Hydroxymethylbilane => Uroporphyrinogen III. Reaction R03165 (PH4a_08125), as in step 6 of module M00121.
Step 6: Uroporphyrinogen III => Precorrin 2. 2 S-Adenosyl-L-methionine + Uroporphyrinogen III <=> 2 S-Adenosyl-L-homocysteine + Precorrin 2 (R03194, EC 2.1.1.107). Catalysed by uroporphyrin-III C-methyltransferase / precorrin-2 dehydrogenase / sirohydrochlorin ferrochelatase: cobA (PH4a_03465), cobA (PH4a_16710); uroporphyrin-III C-methyltransferase: PH4a_08120.
Step 7: Precorrin 2 => Sirohydrochlorin. Precorrin 2 + NAD+ <=> Sirohydrochlorin + NADH + H+ (R03947, EC 1.3.1.76). Catalysed by uroporphyrin-III C-methyltransferase / precorrin-2 dehydrogenase / sirohydrochlorin ferrochelatase: cobA.
Step 8: Sirohydrochlorin => Siroheme. Siroheme + 2 H+ <=> Fe2+ + Sirohydrochlorin (R02864, EC 4.99.1.4). Catalysed by uroporphyrin-III C-methyltransferase / precorrin-2 dehydrogenase / sirohydrochlorin ferrochelatase: cobA.

Further reactions:
- Cob(II)yrinate a,c diamide => Adenosyl cobyrinate a,c diamide. 2 ATP + 2 Cob(II)yrinate a,c diamide + [Reduced NADPH---hemoprotein reductase] <=> 2 Triphosphate + 2 Adenosyl cobyrinate a,c diamide + [Oxidized NADPH---hemoprotein reductase] (R12184, EC 2.5.1.17). Catalysed by cob(I)alamin adenosyltransferase: cobO (PH4a_14820).
- Coproporphyrin III => Fe-coproporphyrin III. Fe-coproporphyrin III + 2 H+ <=> Coproporphyrin III + Fe2+ (R11329, EC 4.99.1.9). Catalysed by protoporphyrin/coproporphyrin ferrochelatase: PH4a_03220.
- Cob(I)yrinate a,c diamide => Adenosyl cobyrinate a,c diamide. Cob(I)yrinate a,c diamide + ATP <=> Adenosyl cobyrinate a,c diamide + Triphosphate (R05220, EC 2.5.1.17). Catalysed by cob(I)alamin adenosyltransferase: cobO.
- Uroporphyrinogen I => Coproporphyrinogen I. Uroporphyrinogen I <=> Coproporphyrinogen I + 4 CO2 (R04972, EC 4.1.1.37). Catalysed by uroporphyrinogen decarboxylase: PH4a_05450.
- Fe2+ => Fe3+. Oxygen + 4 Fe2+ + 4 H+ <=> 4 Fe3+ + 2 H2O (R00078, EC 1.16.3.1). Catalysed by bacterioferritin: PH4a_07710.
- Heme => Heme O. Heme + H2O + trans,trans-Farnesyl diphosphate <=> Heme O + Diphosphate (R07411, EC 2.5.1.141). Catalysed by heme o synthase: PH4a_10510.
- Cob(I)alamin => Cobamide coenzyme. ATP + Cob(I)alamin <=> Triphosphate + Cobamide coenzyme (R01492, EC 2.5.1.17). Catalysed by cob(I)alamin adenosyltransferase: cobO.
- Cobinamide => Adenosyl cobinamide. ATP + Cobinamide <=> Triphosphate + Adenosyl cobinamide (R07268, EC 2.5.1.17). Catalysed by cob(I)alamin adenosyltransferase: cobO.

Modules complete in this genome:
- Heme biosynthesis, plants and bacteria, glutamate => heme (M00121)
- Siroheme biosynthesis, glutamyl-tRNA => siroheme (M00846)
